Methionine Metabolism in Tranquillimonas alkanivorans DSM 19547
Subsystem of EMBL GEMs Tranquillimonas alkanivorans DSM 19547, a genome-scale metabolic model of Tranquillimonas alkanivorans DSM 19547. It holds 18 reactions and 17 genes.
The model file names no subsystems; reactions are grouped by the subsystem or pathway that their identifiers have in BiGG, VMH, KEGG or MetaCyc, so a group may be only a fragment of its pathway.

1. Homoserine O trans acetylase, EC 2.3.1.31
   Acetyl-CoA + L-Homoserine <=> CoA + O Acetyl L homoserine  (cytosol)
   Genes: WP_093418469.1 or WP_093419690.1 or WP_093421816.1

2. O acetylhomoserine  thiol  lyase, EC 2.5.1.49
   Hydrogen sulfide + O Acetyl L homoserine => Acetate + H+ + L-Homocysteine  (cytosol)
   Genes: WP_093418469.1 or WP_093419998.1

3. Adenosylhomocysteinase, EC 3.3.1.1
   S-Adenosyl-L-homocysteine + H2O <=> Adenosine + L-Homocysteine  (cytosol)
   Genes: WP_093417682.1

4. Homocysteine S-methyltransferase, EC 2.1.1.10
   S-Adenosyl-L-methionine + L-Homocysteine => S-Adenosyl-L-homocysteine + H+ + L-Methionine  (cytosol)
   Genes: WP_093419407.1

5. Methionine adenosyltransferase, EC 2.5.1.6
   ATP + H2O + L-Methionine => S-Adenosyl-L-methionine + Phosphate + Diphosphate  (cytosol)
   Genes: WP_093416636.1

6. Methionine g lyase, EC 4.4.1.11
   H2O + L-Methionine => 2-Oxobutanoate + Ammonium + Methanethiol  (cytosol)
   Genes: WP_093419998.1

7. Methionine oxidation (spontaneous)
   Hydrogen peroxide + L-Methionine => H2O + L-Methionine Sulfoxide  (cytosol)
   Genes: none (spontaneous)

8. L-methionine-S-oxide reductase, EC 1.8.4.14
   L-Methionine Sulfoxide + Reduced thioredoxin => H2O + L-Methionine + Oxidized thioredoxin  (cytosol)
   Genes: (WP_093417652.1 and WP_093419068.1) or (WP_093419068.1 and WP_093420488.1)

9. Methionine oxidation 2 (spontaneous)
   Hydrogen peroxide + L-Methionine => H2O + L-methionine-R-sulfoxide  (cytosol)
   Genes: none (spontaneous)

10. L-methionine-R-sulfoxide reductase, EC 1.8.4.14
   L-methionine-R-sulfoxide + Reduced thioredoxin => H2O + L-Methionine + Oxidized thioredoxin  (cytosol)
   Genes: WP_093418250.1 or (WP_093417652.1 and WP_093419402.1) or (WP_093419402.1 and WP_093420488.1)

11. Methionine synthase, EC 2.1.1.13
   5-Methyltetrahydrofolate + L-Homocysteine => H+ + L-Methionine + 5,6,7,8-Tetrahydrofolate  (cytosol)
   Genes: WP_093419425.1 or WP_093419819.1 or WP_093422048.1

12. METS, EC 2.1.1.13
   5-Methyltetrahydrofolate + L-Homocysteine => L-Methionine + 5,6,7,8-Tetrahydrofolate  (cytosol)
   Genes: WP_093422048.1

13. Metb1, EC 2.5.1.48
   L-Cysteine + O Acetyl L homoserine => Acetate + L-Cystathionine + H+  (cytosol)
   Genes: WP_093425259.1

14. Cystathionine b-lyase, EC 4.4.1.8
   L-Cystathionine + H2O => L-Homocysteine + Ammonium + Pyruvate  (cytosol)
   Genes: WP_093416145.1 or WP_093419998.1

15. Homoserine O-succinyltransferase, EC 2.3.1.46
   L-Homoserine + Succinyl-CoA => CoA + O-Succinyl-L-homoserine  (cytosol)
   Genes: WP_093421816.1

16. O-succinylhomoserine lyase (L-cysteine), EC 2.5.1.48
   L-Cysteine + O-Succinyl-L-homoserine => L-Cystathionine + H+ + Succinate  (cytosol)
   Genes: WP_093418469.1 or WP_093425259.1

17. O-succinylhomoserine lyase (H2S), EC 2.5.1.48
   Hydrogen sulfide + O-Succinyl-L-homoserine => H+ + L-Homocysteine + Succinate  (cytosol)
   Genes: WP_093418469.1 or WP_093425259.1

18. O succinylhomoserine lyase  elimination   reversible, EC 4.2.99.9
   H2O + O-Succinyl-L-homoserine => 2-Oxobutanoate + H+ + Ammonium + Succinate  (cytosol)
   Genes: WP_093425259.1